A KEGG organism pathway
Organism: Polyodon spathula (Mississippi paddlefish) (Eukaryotes > Animals > Fishes > other Actinopterygii)
The steps and any description are KEGG's general ones. This genome's genes are matched to them by orthology.

Reactions:
  Morphine (BAN) => Morphine-3-glucuronide. Morphine + UDP-glucuronate <=> Morphine-3-glucuronide + UDP (R08262, EC 2.4.1.17). Catalysed by glucuronosyltransferase: 121322356, 121303270, 121323076, 121310710, 121329293, 121311957, 121319346, 121305567.
  Morphine (BAN) => Morphine-6-glucuronide. Morphine + UDP-glucuronate <=> Morphine-6-glucuronide + UDP (R08263, EC 2.4.1.17). Catalysed by glucuronosyltransferase: 121322356, 121303270, 121323076, 121310710, 121329293, 121311957, 121319346, 121305567.
  Codeine (USP) => Codeine-6-glucuronide. UDP-glucuronate + Codeine <=> UDP + Codeine-6-glucuronide (R08261, EC 2.4.1.17). Catalysed by glucuronosyltransferase: 121322356, 121303270, 121323076, 121310710, 121329293, 121311957, 121319346, 121305567.
  Tamoxifen (INN) => Tamoxifen N-oxide. Tamoxifen + Oxygen + NADPH + H+ <=> Tamoxifen N-oxide + NADP+ + H2O (R08266, EC 1.14.13.8). Catalysed by dimethylaniline monooxygenase (N-oxide forming) / hypotaurine monooxygenase: 121326520, 121330785.
  Aldophosphamide => 4-Glutathionyl cyclophosphamide. Aldophosphamide + Glutathione <=> 4-Glutathionyl cyclophosphamide + H2O (R08280, EC 2.5.1.18). Catalysed by glutathione S-transferase: gstt2 (121296855), 121296868, 121299850, 121300060, 121325689, 121314770, 121326790, gsta.1 (121315758), mgst3b (121308335), 121321723, 121316861, 121312872, mgst1.1 (121318546), 121330487, mgst2 (121325171); prostaglandin-H2 D-isomerase / glutathione transferase: 121328178; glutathione S-transferase kappa 1: 121325379; glutathione S-transferase P: 121294719, gstp1.2 (121323500).
  Aldophosphamide => Alcophosphamide. Aldophosphamide + NADH + H+ <=> Alcophosphamide + NAD+ (R08281, EC 1.1.1.1). Catalysed by S-(hydroxymethyl)glutathione dehydrogenase / alcohol dehydrogenase: 121295742, 121322344, 121322353, 121322365, 121322373, 121324122, 121324182, 121324231.
  Aldophosphamide => Carboxyphosphamide. Aldophosphamide + NAD+ + H2O <=> Carboxyphosphamide + NADH + H+ (R08282, EC 1.2.1.5). Catalysed by aldehyde dehydrogenase (NAD(P)+): aldh3b4 (121297054), aldh3b1 (121302117).
  Aldophosphamide => Carboxyphosphamide. Aldophosphamide + NADP+ + H2O <=> Carboxyphosphamide + NADPH + H+ (R08283, EC 1.2.1.5). Catalysed by aldehyde dehydrogenase (NAD(P)+): aldh3b4, aldh3b1.
  2-Phenyl-1,3-propanediol monocarbamate => 3-Carbamoyl-2-phenylpropionaldehyde. 2-Phenyl-1,3-propanediol monocarbamate + NAD+ <=> 3-Carbamoyl-2-phenylpropionaldehyde + NADH + H+ (R08306, EC 1.1.1.1). Catalysed by S-(hydroxymethyl)glutathione dehydrogenase / alcohol dehydrogenase: 121295742, 121322344, 121322353, 121322365, 121322373, 121324122, 121324182, 121324231.
  3-Carbamoyl-2-phenylpropionaldehyde => 3-Carbamoyl-2-phenylpropionic acid. 3-Carbamoyl-2-phenylpropionaldehyde + NAD+ + H2O <=> 3-Carbamoyl-2-phenylpropionic acid + NADH + H+ (R08307, EC 1.2.1.5). Catalysed by aldehyde dehydrogenase (NAD(P)+): aldh3b4, aldh3b1.
  4-Hydroxy-5-phenyltetrahydro-1,3-oxazin-2-one => 5-Phenyl-1,3-oxazinane-2,4-dione. 4-Hydroxy-5-phenyltetrahydro-1,3-oxazin-2-one + NAD+ <=> 5-Phenyl-1,3-oxazinane-2,4-dione + NADH + H+ (R08310, EC 1.1.1.1). Catalysed by S-(hydroxymethyl)glutathione dehydrogenase / alcohol dehydrogenase: 121295742, 121322344, 121322353, 121322365, 121322373, 121324122, 121324182, 121324231.
  Didemethylcitalopram => Citalopram aldehyde. Didemethylcitalopram + H2O + Oxygen <=> Citalopram aldehyde + Ammonia + Hydrogen peroxide (R08348, EC 1.4.3.4). Catalysed by monoamine oxidase: 121295336, maoa (121320592), 121327998.
  Citalopram aldehyde => Citalopram propionic acid. Citalopram aldehyde + H2O + Oxygen <=> Citalopram propionic acid + Hydrogen peroxide (R08349, EC 1.2.3.1). Catalysed by aldehyde oxidase: aox5 (121322943).
  Demethylcitalopram => Citalopram aldehyde. Demethylcitalopram + Oxygen + H2O <=> Citalopram aldehyde + Methylamine + Hydrogen peroxide (R08347, EC 1.4.3.4). Catalysed by monoamine oxidase: 121295336, maoa, 121327998.
  Citalopram (USP/INN) => Citalopram aldehyde. Citalopram + Oxygen + H2O <=> Citalopram aldehyde + Dimethylamine + Hydrogen peroxide (R08346, EC 1.4.3.4). Catalysed by monoamine oxidase: 121295336, maoa, 121327998.

Compounds on the reference map, across all species:
Acrolein; Morphine; Hydroxytamoxifen; Codeine; Chloroacetaldehyde; Carbamazepine; Ifosfamide; Lidocaine; Tamoxifen; Methadone; Valproic acid; Oxcarbazepine; 10-Hydroxycarbazepine; Dihydroxycarbazepine; Carbamazepine-10,11-epoxide; Felbamate; Citalopram; 4-Hydroxycyclophosphamide; 4-Ketocyclophosphamide; Aldophosphamide; Carboxyphosphamide; Phosphoramide mustard; Cyclophosphamide; Levomethadyl acetate; 2,6-Dimethylaniline; 4-Glutathionyl cyclophosphamide; Normorphine; alpha-Hydroxytamoxifen; Tamoxifen N-oxide; N-Desmethyltamoxifen; Endoxifen; N,N-Didesmethyltamoxifen; alpha-Hydroxy-N-desmethyltamoxifen; Dechloroethylcyclophosphamide; Alcophosphamide; Nornitrogen mustard; 4-Hydroxyifosfamide; 4-Ketoifosfamide; 2-Dechloroethylifosfamide; Aldoifosfamide; Carboxyifosfamide; Alcoifosfamide; Isophosphoramide mustard; 3-Hydroxylidocaine; Monoethylglycinexylidide; Glycinexylidide; 4-Hydroxy-2,6-dimethylaniline; 2-Amino-3-methylbenzoate; 3-Hydroxymonoethylglycinexylidide; Norcodeine; Codeine-6-glucuronide; Morphine-6-glucuronide; 2-Hydroxyfelbamate; p-Hydroxyfelbamate; 2-Phenyl-1,3-propanediol monocarbamate; 3-Carbamoyl-2-phenylpropionaldehyde; 3-Carbamoyl-2-phenylpropionic acid; Atropaldehyde; 4-Hydroxy-5-phenyltetrahydro-1,3-oxazin-2-one; 5-Phenyl-1,3-oxazinane-2,4-dione; 2-Hydroxycarbamazepine; 3-Hydroxycarbamazepine; 2,3-Dihydroxycarbamazepine; 2-Hydroxyiminostilbene; 2H-Dibenz[b,f]azepin-2-one; Carbamazepine-o-quinone; Citalopram N-oxide; Demethylcitalopram; Didemethylcitalopram; Citalopram propionic acid; Citalopram aldehyde; Morphine-3-glucuronide; 2-n-Propyl-4-pentenoic acid; 4-Hydroxyvalproic acid; 5-Hydroxyvalproic acid; 3-Hydroxyvalproic acid; 3-Oxovalproic acid; 2-n-Propyl-2-pentenoic acid; 2-n-Propyl-3-pentenoic acid; 2-n-Propyl-4-oxopentanoic acid; 2-Propyl-2,4-pentadienoic acid; 2-Propylsuccinic acid; 2-Propylglutaric acid; 2-Ethylidene-1,5-dimethyl-3,3-diphenylpyrrolidine; 2-Ethyl-5-methyl-3,3-diphenyl-1-pyrroline; L-alpha-Acetyl-N-normethadol; L-alpha-Acetyl-N,N-dinormethadol

The pathway described above: Drug metabolism - cytochrome P450 - Polyodon spathula (Mississippi paddlefish)
KEGG pathway pspa00982
Class: Metabolism > Xenobiotics biodegradation and metabolism
